A KEGG organism pathway
Organism: Thalassospira indica (Prokaryotes > Bacteria > Alphaproteobacteria > Thalassospira)
Projected from a reference pathway through KEGG orthologs, so not all of it need apply to this organism.
Only part of this genome's gene assignments is listed here.

## Reaction sequence 1
1. Chorismate => Anthranilate. Chorismate + Ammonia <=> Anthranilate + Pyruvate + H2O (R00985, EC 4.1.3.27). Catalysed by anthranilate synthase component I: DY252_13235; anthranilate synthase component II: DY252_13245; anthranilate synthase: DY252_21645. Alternatively: Chorismate + L-Glutamine <=> Anthranilate + Pyruvate + L-Glutamate (R00986, EC 4.1.3.27). Catalysed by anthranilate synthase component I: DY252_13235; anthranilate synthase component II: DY252_13245; anthranilate synthase: DY252_21645.
2. Anthranilate <=> N-(5-Phospho-D-ribosyl)anthranilate. N-(5-Phospho-D-ribosyl)anthranilate + Diphosphate <=> Anthranilate + 5-Phospho-alpha-D-ribose 1-diphosphate (R01073, EC 2.4.2.18). Catalysed by anthranilate phosphoribosyltransferase: trpD (DY252_13250).
3. N-(5-Phospho-D-ribosyl)anthranilate <=> 1-(2-Carboxyphenylamino)-1-deoxy-D-ribulose 5-phosphate (R03509, EC 5.3.1.24). Catalysed by phosphoribosylanthranilate isomerase: DY252_21635.
4. 1-(2-Carboxyphenylamino)-1-deoxy-D-ribulose 5-phosphate <=> Indoleglycerol phosphate. 1-(2-Carboxyphenylamino)-1-deoxy-D-ribulose 5-phosphate <=> Indoleglycerol phosphate + CO2 + H2O (R03508, EC 4.1.1.48). Catalysed by indole-3-glycerol phosphate synthase: trpC (DY252_13255).
5. Indoleglycerol phosphate <=> L-Tryptophan. L-Serine + Indoleglycerol phosphate <=> L-Tryptophan + D-Glyceraldehyde 3-phosphate + H2O (R02722, EC 4.2.1.20). Catalysed by tryptophan synthase alpha chain: DY252_02025; tryptophan synthase beta chain: trpB (DY252_02030).

## Reaction sequence 2 (genes listed for only part of it)
1. Phosphoenolpyruvate + D-Erythrose 4-phosphate => 2-Dehydro-3-deoxy-D-arabino-heptonate 7-phosphate. Phosphoenolpyruvate + D-Erythrose 4-phosphate + H2O <=> 2-Dehydro-3-deoxy-D-arabino-heptonate 7-phosphate + Orthophosphate (R01826, EC 2.5.1.54). Catalysed by 3-deoxy-7-phosphoheptulonate synthase: DY252_17950.
2. 2-Dehydro-3-deoxy-D-arabino-heptonate 7-phosphate => 3-Dehydroquinate. 2-Dehydro-3-deoxy-D-arabino-heptonate 7-phosphate <=> 3-Dehydroquinate + Orthophosphate (R03083, EC 4.2.3.4). Catalysed by 3-dehydroquinate synthase: DY252_19530.
3. 3-Dehydroquinate <=> 3-Dehydroshikimate. 3-Dehydroquinate <=> 3-Dehydroshikimate + H2O (R03084, EC 4.2.1.10). Catalysed by 3-dehydroquinate dehydratase II: DY252_14910, aroQ (DY252_21755).
4. 3-Dehydroshikimate <=> Shikimate. Shikimate + NADP+ <=> 3-Dehydroshikimate + NADPH + H+ (R02413, EC 1.1.1.25). Catalysed by shikimate dehydrogenase: DY252_01530.
5. Shikimate => Shikimate 3-phosphate. ATP + Shikimate <=> ADP + Shikimate 3-phosphate (R02412, EC 2.7.1.71). Catalysed by shikimate kinase: DY252_19535.
6. Shikimate 3-phosphate <=> 5-O-(1-Carboxyvinyl)-3-phosphoshikimate. Phosphoenolpyruvate + Shikimate 3-phosphate <=> Orthophosphate + 5-O-(1-Carboxyvinyl)-3-phosphoshikimate (R03460, EC 2.5.1.19). Catalysed by 3-phosphoshikimate 1-carboxyvinyltransferase: aroA (DY252_00655).
7. 5-O-(1-Carboxyvinyl)-3-phosphoshikimate => Chorismate. Reaction R01714.

## Reaction sequence 3 (genes listed for only part of it)
1. Chorismate <=> Prephenate (R01715, EC 5.4.99.5). Catalysed by chorismate mutase / prephenate dehydratase: DY252_04030.
2. Prephenate => L-Arogenate. Reaction R01731.
3. L-Arogenate => L-Tyrosine. L-Arogenate + NAD+ <=> L-Tyrosine + CO2 + NADH + H+ (R00732, EC 1.3.1.43). Catalysed by cyclohexadieny/prephenate dehydrogenase: DY252_04040.

## Further reactions
- Prephenate => Phenylpyruvate. Prephenate <=> Phenylpyruvate + H2O + CO2 (R01373, EC 4.2.1.51). Catalysed by prephenate dehydratase: DY252_02985; chorismate mutase / prephenate dehydratase: DY252_04030.
- Phenylpyruvate <=> L-Phenylalanine. L-Phenylalanine + 2-Oxoglutarate <=> Phenylpyruvate + L-Glutamate (R00694, EC 2.6.1.1, 2.6.1.9). Catalysed by aspartate aminotransferase: DY252_05420; histidinol-phosphate aminotransferase: DY252_04035.
- Prephenate <=> 3-(4-Hydroxyphenyl)pyruvate. Prephenate + NAD+ <=> 3-(4-Hydroxyphenyl)pyruvate + CO2 + NADH + H+ (R01728, EC 1.3.1.12). Catalysed by cyclohexadieny/prephenate dehydrogenase: DY252_04040.
- 3-(4-Hydroxyphenyl)pyruvate <=> L-Tyrosine. L-Tyrosine + 2-Oxoglutarate <=> 3-(4-Hydroxyphenyl)pyruvate + L-Glutamate (R00734, EC 2.6.1.1, 2.6.1.9). Catalysed by aspartate aminotransferase: DY252_05420; histidinol-phosphate aminotransferase: DY252_04035.
- L-Arogenate => L-Phenylalanine. L-Arogenate <=> L-Phenylalanine + H2O + CO2 (R00691, EC 4.2.1.51). Catalysed by prephenate dehydratase: DY252_02985; chorismate mutase / prephenate dehydratase: DY252_04030.
- 3-Dehydroshikimate => 3,4-Dihydroxybenzoate. 3-Dehydroshikimate <=> 3,4-Dihydroxybenzoate + H2O (R01627, EC 4.2.1.118). Catalysed by 3-dehydroshikimate dehydratase: DY252_21760.
- Shikimate <=> 3-Dehydroshikimate. Shikimate + NAD+ <=> 3-Dehydroshikimate + NADH + H+ (R06847, EC 1.1.1.24). Catalysed by quinate/shikimate dehydrogenase (NAD+): DY252_21770.
- Indoleglycerol phosphate <=> Indole. Indoleglycerol phosphate <=> Indole + D-Glyceraldehyde 3-phosphate (R02340, EC 4.2.1.20). Catalysed by tryptophan synthase alpha chain: DY252_02025; tryptophan synthase beta chain: trpB.
- Indole => L-Tryptophan. L-Serine + Indole <=> L-Tryptophan + H2O (R00674, EC 4.2.1.20). Catalysed by tryptophan synthase alpha chain: DY252_02025; tryptophan synthase beta chain: trpB.
- L-Phenylalanine => L-Tyrosine. Tetrahydrobiopterin + L-Phenylalanine + Oxygen <=> Dihydrobiopterin + L-Tyrosine + H2O (R01795, EC 1.14.16.1). Catalysed by phenylalanine-4-hydroxylase: DY252_03690.
- Quinate <=> 3-Dehydroquinate. Quinate + NAD+ <=> 3-Dehydroquinate + NADH + H+ (R01872, EC 1.1.1.24). Catalysed by quinate/shikimate dehydrogenase (NAD+): DY252_21770.

The pathway described above: Phenylalanine, tyrosine and tryptophan biosynthesis - Thalassospira indica
KEGG pathway tii00400
Class: Metabolism > Amino acid metabolism

## Modules complete in this genome
- Tryptophan biosynthesis, chorismate => tryptophan (M00023)
